Lipoprotein biosynthesis (diacylglyceryl transfer) in Metamycoplasma phocicerebrale

Class: Protein modification. Proteins placed by automatic annotation (unreviewed entries).

Member: phosphatidylglycerol--prolipoprotein diacylglyceryl transferase (EC 2.5.1.145). Genes: lgt (DMC14_000310, A0A3Q9V905)
  L-cysteinyl-[prolipoprotein] + a 1,2-diacyl-sn-glycero-3-phospho-(1'-sn-glycerol) = an S-1,2-diacyl-sn-glyceryl-L-cysteinyl-[prolipoprotein] + sn-glycerol 1-phosphate + H(+) [RHEA:56712]
